MapMan bin: Cell cycle organisation > DNA replication > initiation > replicated DNA checkpoint protein (TopBP1)
Species: Avicennia marina
Database: MapMan bin assignment (PLAZA 5.0)
Identifier: 13.2.2.4
Parent bin: Cell cycle organisation > DNA replication > initiation

Genes assigned to this bin (1):
- MSTRG.21676
